Organism: Homo sapiens

Components:
1. RBMXL2 (RNA-binding motif protein, X-linked-like-2, UniProt O75526)
2. FAM228A (Protein FAM228A, UniProt Q86W67)
3. RFK (Riboflavin kinase, UniProt Q969G6)
4. TRIM31 (E3 ubiquitin-protein ligase TRIM31, UniProt Q9BZY9)

hu.MAP: huMAP3_11367.1
Evidence: machine learning method evidence used in automatic assertion (ECO:0008004)

Complex: Predicted complex FAM228A-RBMXL2-RFK-TRIM31
Complex Portal accession: CPX-15819